Pathway: Mycolic acid biosynthesis - Sphingomonas naphthae
KEGG pathway snap00074
Organism: Sphingomonas naphthae (Prokaryotes > Bacteria > Alphaproteobacteria > Sphingomonas)
Genes are placed on KEGG's reference pathway by orthology. The organism may not use every step.
Class: Metabolism > Lipid metabolism

Mycolic acids are alpha-alkyl, beta-hydroxy long-chain fatty acids, which are essential components of the cell walls of mycobacteria and related bacteria such as Nocardia and Rhodococcus. The structures of mycolic acids are composed of a meromycolic chain and an alpha-branch. Functional groups and carbon chain lengths vary depending on the genus, species and strain levels of bacteria. Corynebacteria also synthesize mycolic acids, called corynomycolic acids, which are shorter and less modified than mycobacterial mycolic acids. In mycobacteria, the biosynthetic pathway starts with de novo synthesis and elongation of fatty acids by FAS I and FAS II, respectively. FAS II products undergo further elongation, desaturation and modification to produce meromycolic acids, while carboxylation of very-long-chain acyl-CoA further elongated by FAS I yields carboxyacyl-CoA (alpha-branch). Mycolic beta-ketoester formed by condensation of the activated meromycolic chain and the carboxylated acyl chain, upon reduction, leads to the mature mycolate, TMM (trehalose monomycolate). Mycolyltransferase (Ag85) then catalyzes the transfer of a mycolate from TMM to the cell wall arabinogalactan and to other TMMs to form mAGP and TDM (trehalose dimycolate), respectively.

## Reactions
- Malonyl-CoA + Acyl-carrier protein => Malonyl-[acyl-carrier protein]. Malonyl-CoA + Acyl-carrier protein <=> CoA + Malonyl-[acyl-carrier protein] (R01626, EC 2.3.1.39). Catalysed by [acyl-carrier-protein] S-malonyltransferase: fabD (PQ455_05135).
- Apo-[acyl-carrier protein] => Acyl-carrier protein. CoA + Apo-[acyl-carrier protein] <=> Adenosine 3',5'-bisphosphate + Acyl-carrier protein (R01625, EC 2.7.8.7). Catalysed by holo-[acyl-carrier protein] synthase: acpS (PQ455_17780).

## Other genes on the map
- PQ455_05150: acyl carrier protein [K02078]
- PQ455_14160: acyl carrier protein [K02078]
